Organism: Castellaniella defragrans 65Phen. Proteins placed by automatic annotation (unreviewed entries).

Sub-pathway: lipid IV(A) from (3R)-3-hydroxytetradecanoyl-[acyl-carrier-protein] and UDP-N-acetyl-alpha-D-glucosamine
Step 1 of 6: acyl-[acyl-carrier-protein]--UDP-N-acetylglucosamine O-acyltransferase (EC 2.3.1.129). Genes: lpxA (BN940_09941, W8WXF6)
  a (3R)-hydroxyacyl-[ACP] + UDP-N-acetyl-alpha-D-glucosamine = a UDP-3-O-[(3R)-3-hydroxyacyl]-N-acetyl-alpha-D-glucosamine + holo-[ACP] [RHEA:67812]
Step 2 of 6: UDP-3-O-acyl-N-acetylglucosamine deacetylase (EC 3.5.1.108). Genes: lpxC (BN940_16676, W8X124)
  a UDP-3-O-[(3R)-3-hydroxyacyl]-N-acetyl-alpha-D-glucosamine + H2O = a UDP-3-O-[(3R)-3-hydroxyacyl]-alpha-D-glucosamine + acetate [RHEA:67816]
Step 4 of 6: UDP-2,3-diacylglucosamine diphosphatase (EC 3.6.1.54). Genes: lpxH (BN940_04856, W8X2W9)
  UDP-2-N,3-O-bis[(3R)-3-hydroxytetradecanoyl]-alpha-D-glucosamine + H2O = 2-N,3-O-bis[(3R)-3-hydroxytetradecanoyl]-alpha-D-glucosaminyl 1-phosphate + UMP + 2 H(+) [RHEA:25213]
Step 6 of 6: tetraacyldisaccharide 4'-kinase (EC 2.7.1.130). Genes: lpxK (BN940_11501, W8WYV2)
  a lipid A disaccharide + ATP = a lipid IVA + ADP + H(+) [RHEA:67840]

Pathway: lipid IV(A) biosynthesis (glycolipid biosynthesis) in Castellaniella defragrans 65Phen.
